Putrescine biosynthesis via L-ornithine pathway in Abrus precatorius

Class: Amine and polyamine biosynthesis. Proteins placed by automatic annotation (unreviewed entries).

Sub-pathway: putrescine from L-ornithine
Step 1 of 1: ornithine decarboxylase (EC 4.1.1.17). Genes: LOC113866310 (A0A8B8LQ44)
  L-ornithine + H(+) = putrescine + CO2 [RHEA:22964]
